Receptor: Pag.B04G002269.1.v3.1
Organism: Populus alba x Populus glandulosa

Ligands in cell-cell communication lists:
- Pag.A08G001129.2.v3.1: listed by PlantPhoneDB; from orthologs
- Pag.A08G001129.3.v3.1: listed by PlantPhoneDB; from orthologs
- Pag.B08G001074.4.v3.1: listed by PlantPhoneDB; from orthologs